EMBL GEMs Moraxella oblonga NBRC 102422: Pyruvate metabolism
Organism: Moraxella oblonga NBRC 102422
7 reactions and 7 genes.
The model file names no subsystems; reactions are grouped by the subsystem or pathway that their identifiers have in BiGG, VMH, KEGG or MetaCyc, so a group may be only a fragment of its pathway.

1. Acetate kinase (ACKr), EC 2.7.2.15
   Acetate + ATP <-> Acetyl phosphate + ADP  (cytosol)
   Genes: WP_066802917.1

2. Phosphotransacetylase (PTAr), EC 2.3.1.8
   Acetyl-CoA + Phosphate <-> Acetyl phosphate + Coenzyme A  (cytosol)
   Genes: WP_066802919.1

3. Alcohol dehydrogenase (ethanol) (ALCD2x), EC 1.1.1.71
   Ethanol + Nicotinamide adenine dinucleotide <-> Acetaldehyde + H+ + Nicotinamide adenine dinucleotide - reduced  (cytosol)
   Genes: WP_066802704.1

4. (S)-Malate:(acceptor) oxidoreductase (DMALRED), EC 1.1.5.4
   Flavin adenine dinucleotide oxidized + L-Malate -> Flavin adenine dinucleotide reduced + Oxaloacetate  (cytosol)
   Genes: WP_084349658.1

5. D-Lactaldehyde NAD+ oxidoreductase (glutathione-formylating) (LALDO)
   Reduced glutathione + D-Lactaldehyde + Nicotinamide adenine dinucleotide <-> H+ + (R)-S-Lactoylglutathione + Nicotinamide adenine dinucleotide - reduced  (cytosol)
   Genes: WP_066802704.1 or WP_066805061.1

6. D-lactate dehydrogenase (LDH_D), EC 1.1.1.28
   D-Lactate + Nicotinamide adenine dinucleotide <-> H+ + Nicotinamide adenine dinucleotide - reduced + Pyruvate  (cytosol)
   Genes: WP_066805167.1

7. Succinyl-CoA:acetate CoA transferase (SUCOAACTr), EC 2.8.3.18
   Acetate + Succinyl-CoA <-> Acetyl-CoA + Succinate  (cytosol)
   Genes: WP_066800411.1

Genes: WP_066802917.1, WP_066802704.1, WP_084349658.1, WP_066805061.1, WP_066805167.1, WP_066802919.1, WP_066800411.1